PWY-8440 in Massilicoli timonensis
Subsystem of SRR22360836_bin.4 (ParkinsonLab/Chicken_microbiome), a genome-scale metabolic model of Massilicoli timonensis. It holds 3 reactions and 1 gene.
The model file names no subsystems; reactions are grouped by the subsystem or pathway that their identifiers have in BiGG, VMH, KEGG or MetaCyc, so a group may be only a fragment of its pathway.

1. Deoxyguanosine:orthophosphate ribosyltransferase (rxn01446_c0), EC 2.4.2.2, 2.4.2.4
   Phosphate + Deoxyguanosine <-> Guanine + deoxyribose-1-phosphate  (cytosol)
   Genes: k141_67132_753_1946

2. deoxyuridine:orthophosphate 2-deoxy-D-ribosyltransferase (rxn01799_c0), EC 2.4.2.2, 2.4.2.4
   Phosphate + Deoxyuridine <-> Uracil + deoxyribose-1-phosphate  (cytosol)
   Genes: k141_67132_753_1946

3. Deoxyinosine:orthophosphate ribosyltransferase (rxn01985_c0), EC 2.4.2.2, 2.4.2.4
   Phosphate + Deoxyinosine <-> HYXN + deoxyribose-1-phosphate  (cytosol)
   Genes: k141_67132_753_1946